EMBL GEMs Bacillus krulwichiae AM31D: Glycerolipid metabolism
Organism: Bacillus krulwichiae AM31D
3 reactions and 7 genes.
The model file names no subsystems; reactions are grouped by the subsystem or pathway that their identifiers have in BiGG, VMH, KEGG or MetaCyc, so a group may be only a fragment of its pathway.

1. Alcohol dehydrogenase  glycerol  NADP, EC 1.1.1.72
   D-Glyceraldehyde + H+ + NADPH => Glycerol + NADP+  (cytosol)
   Genes: WP_066157292.1 or WP_066160540.1

2. Dihydroxyacetone kinase, EC 2.7.1.29
   ATP + Dihydroxyacetone => ADP + Dihydroxyacetone phosphate + H+  (cytosol)
   Genes: WP_066156767.1 or WP_066160357.1

3. D-Glyceraldehyde dehydrogenase, EC 1.2.1.3
   D-Glyceraldehyde + H2O + NAD+ => (R)-Glycerate + 2 H+ + NADH  (cytosol)
   Genes: WP_066149310.1 or WP_066152133.1 or WP_066157073.1